Organism: Glycine max
Source: MapMan bin assignment (MapMan store resource 533)

Genes assigned to this bin (4):
glyma.06g207400, LOC100500046, glyma.19g057600, LOC100305629

MapMan bin: Protein biosynthesis > ribosome biogenesis > large ribosomal subunit (LSU) > LSU proteome > component eL21
Identifier: 17.1.2.1.22
Parent bin: Protein biosynthesis > ribosome biogenesis > large ribosomal subunit (LSU) > LSU proteome
